MapMan bin: Solute transport > carrier-mediated transport > DMT superfamily > NST-TPT group > nucleotide sugar transporter (GONST1/2/3/4)
Species: Calamus simplicifolius
Database: MapMan bin assignment (PLAZA 5.0)
Identifier: 24.2.1.1.4
Parent bin: Solute transport > carrier-mediated transport > DMT superfamily > NST-TPT group

Genes assigned to this bin (9):
CALSI_Maker00001700, CALSI_Maker00008323, CALSI_Maker00014812, CALSI_Maker00022619, CALSI_Maker00034231, CALSI_Maker00038712, CALSI_Maker00043350, CALSI_Maker00044935, CALSI_Maker00047732
